alpha-Linolenic acid metabolism - Aeromonas simiae
KEGG pathway asim00592
Organism: Aeromonas simiae (Prokaryotes > Bacteria > other Gammaproteobacteria > Aeromonas)
Derived from the reference map by orthology, which does not show that the pathway is active here.
Class: Metabolism > Lipid metabolism

Reactions
  3-Oxo-OPC8-CoA => OPC6-CoA. OPC6-CoA + Acetyl-CoA <=> CoA + 3-Oxo-OPC8-CoA (R07891, EC 2.3.1.16). Catalysed by acetyl-CoA acyltransferase: fadI (FE240_07245), fadA (FE240_18430).
  3-Oxo-OPC6-CoA => OPC4-CoA. OPC4-CoA + Acetyl-CoA <=> CoA + 3-Oxo-OPC6-CoA (R07895, EC 2.3.1.16). Catalysed by acetyl-CoA acyltransferase: fadI, fadA.
  3-Oxo-OPC4-CoA => (+)-7-Isojasmonic acid CoA. (+)-7-Isojasmonic acid CoA + Acetyl-CoA <=> CoA + 3-Oxo-OPC4-CoA (R07899, EC 2.3.1.16). Catalysed by acetyl-CoA acyltransferase: fadI, fadA.
